Riboflavin biosynthesis in Tribonema minus

Class: Cofactor biosynthesis. Proteins placed by automatic annotation (unreviewed entries).

Sub-pathway: 5-amino-6-(D-ribitylamino)uracil from GTP
Step 1 of 4: GTP cyclohydrolase II (EC 3.5.4.25). Genes: JKP88DRAFT_269261 (A0A835ZPV4)
  GTP + 4 H2O = 2,5-diamino-6-hydroxy-4-(5-phosphoribosylamino)-pyrimidine + formate + 2 phosphate + 3 H(+) [RHEA:23704]

Sub-pathway: riboflavin from 2-hydroxy-3-oxobutyl phosphate and 5-amino-6-(D-ribitylamino)uracil
Step 1 of 2: 6,7-dimethyl-8-ribityllumazine synthase (EC 2.5.1.78). Genes: JKP88DRAFT_222413 (A0A835YTX6)
  (2S)-2-hydroxy-3-oxobutyl phosphate + 5-amino-6-(D-ribitylamino)uracil = 6,7-dimethyl-8-(1-D-ribityl)lumazine + phosphate + 2 H2O + H(+) [RHEA:26152]

Not placed at a step:
Other members. Genes: JKP88DRAFT_193405 (A0A835Z5X8)
